Organism: Oryza glaberrima
Source: OglaberrimaCyc enzyme list, placed on PMN pathways by enzyme name (computationally predicted pathway/genome database)

Reaction steps:
1. L-aspartate + ATP => L-aspartyl-4-phosphate + ADP (EC 2.7.2.4)
   enzyme: aspartate kinase, encoded by ORGLA03G0379100, ORGLA09G0064200, ORGLA09G0032700, ORGLA08G0101800, ORGLA07G0093500, ORGLA01G0363400
2. L-aspartyl-4-phosphate + NADPH + H+ <=> L-aspartate 4-semialdehyde + phosphate + NADP+ (EC 1.2.1.11)
   enzyme: aspartate-semialdehyde dehydrogenase, encoded by ORGLA03G0320100
3. L-aspartate 4-semialdehyde + NAD(P)H + H+ => L-homoserine + NAD(P)+ (EC 1.1.1.3)
   enzyme: homoserine dehydrogenase, encoded by ORGLA12G0012600, ORGLA09G0064200, ORGLA09G0032700, ORGLA08G0101800, ORGLA05G0090100
4. L-homoserine + ATP => H+ + O-phospho-L-homoserine + ADP (EC 2.7.1.39)
   enzyme: homoserine kinase, encoded by ORGLA02G0336500
5. L-cysteine + O-phospho-L-homoserine => L-cystathionine + phosphate (EC 2.5.1.48)
   no enzyme is linked to this step in the database
6. L-cystathionine => 2-aminoprop-2-enoate + L-homocysteine (EC 4.4.1.8)
   no enzyme is linked to this step in the database
7. 2-aminoprop-2-enoate => 2-iminopropanoate (spontaneous)
8. 2-iminopropanoate + H2O => pyruvate + ammonium (EC 3.5.99.10; spontaneous)
   enzyme: 2-iminopropanoate deaminase, encoded by ORGLA07G0133300
9. 5-methyltetrahydropteroyl tri-L-glutamate + L-homocysteine => tetrahydropteroyl tri-L-glutamate + L-methionine (EC 2.1.1.14)
   enzyme: cobalamin-independent homocysteine transmethylase, encoded by ORGLA12G0165900, ORGLA12G0166000, ORGLA12G0166100, ORGLA12G0166200
   follows step 6
10. pyruvate + L-aspartate 4-semialdehyde => (2S,4S)-4-hydroxy-2,3,4,5-tetrahydrodipicolinate + H2O + H+ (EC 4.3.3.7)
   enzyme: 4-hydroxy-tetrahydrodipicolinate synthase, encoded by ORGLA04G0194600, ORGLA04G0040400
   follows step 2
11. (2S,4S)-4-hydroxy-2,3,4,5-tetrahydrodipicolinate + NAD(P)H + H+ => (S)-2,3,4,5-tetrahydrodipicolinate + NAD(P)+ + H2O (EC 1.17.1.8)
   enzyme: 4-hydroxy-tetrahydrodipicolinate reductase, encoded by ORGLA03G0099300, ORGLA03G0011100, ORGLA03G0012300, ORGLA02G0129900, ORGLA10G0166200
12. (S)-2,3,4,5-tetrahydrodipicolinate + L-glutamate + H2O + H+ <=> L,L-diaminopimelate + 2-oxoglutarate (EC 2.6.1.83)
   enzyme: L,L-diaminopimelate aminotransferase, encoded by ORGLA03G0136300, ORGLA03G0067000
13. L,L-diaminopimelate => meso-diaminopimelate (EC 5.1.1.7)
   enzyme: diaminopimelate epimerase, encoded by ORGLA12G0141500, ORGLA12G0206200
14. meso-diaminopimelate + H+ => L-lysine + CO2 (EC 4.1.1.20)
   enzyme: diaminopimelate decarboxylase, encoded by ORGLA02G0131600
15. O-phospho-L-homoserine + H2O => phosphate + L-threonine (EC 4.2.3.1)
   enzyme: threonine synthase, encoded by ORGLA05G0213500, ORGLA01G0225700
   follows step 4

Genes (29): ORGLA03G0379100, ORGLA09G0064200, ORGLA09G0032700, ORGLA08G0101800, ORGLA07G0093500, ORGLA01G0363400, ORGLA03G0320100, ORGLA12G0012600, ORGLA05G0090100, ORGLA02G0336500, ORGLA07G0133300, ORGLA12G0165900, ORGLA12G0166000, ORGLA12G0166100, ORGLA12G0166200, ORGLA04G0194600, ORGLA04G0040400, ORGLA03G0099300, ORGLA03G0011100, ORGLA03G0012300, ORGLA02G0129900, ORGLA10G0166200, ORGLA03G0136300, ORGLA03G0067000, ORGLA12G0141500, ORGLA12G0206200, ORGLA02G0131600, ORGLA05G0213500, ORGLA01G0225700

This is the pathway superpathway of L-lysine, L-threonine and L-methionine biosynthesis II

Identifier: PWY-724
Pathway class: Amino Acid Biosynthesis
Sub-pathways: L-lysine biosynthesis VI; L-homoserine biosynthesis; L-methionine biosynthesis II (plants); L-threonine biosynthesis
Evidence in the reference record: computational

Summary (from the reference record of this pathway):
Summary from MetaCyc: Unlike the microbial aspartate superpathway where O-succinyl-homoserine is the intermediate for methionine biosynthesis from homoserine whereas O-phospho-homoserine is the intermediate for threonine biosynthesis (see superpathway of L-lysine, L-threonine and L-methionine biosynthesis I), plants utilize O-phospho-homoserine for the synthesis of both methionine and threonine. Thus in the plant aspartate superpathway O-phospho-homoserine is the branching point for methione and threonine biosynthesis, whereas in the microbial super pathway homoserine is the branching point.
